Protein lipoylation via endogenous pathway in Prevotella corporis

Class: Protein modification. Proteins placed by automatic annotation (unreviewed entries).

Sub-pathway: protein N(6)-(lipoyl)lysine from octanoyl-[acyl-carrier-protein]
Step 2 of 2: lipoyl synthase (EC 2.8.1.8). Genes: lipA (HMPREF3226_02837, A0A133PSZ9)
  [[Fe-S] cluster scaffold protein carrying a second [4Fe-4S](2+) cluster] + N(6)-octanoyl-L-lysyl-[protein] + 2 oxidized [2Fe-2S]-[ferredoxin] + 2 S-adenosyl-L-methionine + 4 H(+) = [[Fe-S] cluster scaffold protein] + N(6)-[(R)-dihydrolipoyl]-L-lysyl-[protein] + 4 Fe(3+) + 2 hydrogen sulfide + 2 5'-deoxyadenosine + 2 L-methionine + 2 reduced [2Fe-2S]-[ferredoxin] [RHEA:16585]
